Pathway: Ribosome biogenesis in eukaryotes - Mycobacteroides abscessus subsp. massiliense CCUG 48898 = JCM 15300
KEGG pathway mabl03008
Organism: Mycobacteroides abscessus subsp. massiliense CCUG 48898 = JCM 15300 (Prokaryotes > Bacteria > Actinomycetota > Mycobacteroides)
Genes are placed on KEGG's reference pathway by orthology. The organism may not use every step.
Class: Genetic Information Processing > Translation

## Genes
  MMASJCM_3262: ribonuclease III [K03685; EC 3.1.26.3]
  MMASJCM_1553: 3'-to-5' oligoribonuclease [K13288; EC 3.1.-.-]
